Aminoacyl-tRNA biosynthesis - Aptenodytes forsteri (emperor penguin)
KEGG pathway afor00970
Organism: Aptenodytes forsteri (emperor penguin) (Eukaryotes > Animals > Birds > other Neoaves)
The steps and any description are KEGG's general ones. This genome's genes are matched to them by orthology.
Only part of this genome's gene assignments is listed here.
Class: Genetic Information Processing > Translation

## Reactions
* L-Tyrosine => L-Tyrosyl-tRNA(Tyr). ATP + L-Tyrosine + tRNA(Tyr) <=> AMP + Diphosphate + L-Tyrosyl-tRNA(Tyr) (R02918, EC 6.1.1.1). Catalysed by tyrosyl-tRNA synthetase: YARS1 (103903619).
* L-Alanine => L-Alanyl-tRNA. ATP + L-Alanine + tRNA(Ala) <=> AMP + Diphosphate + L-Alanyl-tRNA (R03038, EC 6.1.1.7). Catalysed by alanyl-tRNA synthetase: AARS2 (103902716), AARS1 (103908401).
* L-Arginine => L-Arginyl-tRNA(Arg). ATP + L-Arginine + tRNA(Arg) <=> AMP + Diphosphate + L-Arginyl-tRNA(Arg) (R03646, EC 6.1.1.19). Catalysed by arginyl-tRNA synthetase: RARS2 (103901109), RARS1 (103904483).
* L-Asparagine => L-Asparaginyl-tRNA(Asn). ATP + L-Asparagine + tRNA(Asn) <=> AMP + Diphosphate + L-Asparaginyl-tRNA(Asn) (R03648, EC 6.1.1.22). Catalysed by asparaginyl-tRNA synthetase: NARS1 (103895224), 103904642.
* L-Asparaginyl-tRNA(Asn) => L-Aspartyl-tRNA(Asn). L-Asparaginyl-tRNA(Asn) + L-Glutamate + Orthophosphate + ADP <=> L-Aspartyl-tRNA(Asn) + L-Glutamine + ATP + H2O (R04212, EC 6.3.5.6). Catalysed by aspartyl-tRNA(Asn)/glutamyl-tRNA(Gln) amidotransferase subunit A: QRSL1 (103903890); aspartyl-tRNA(Asn)/glutamyl-tRNA(Gln) amidotransferase subunit B: GATB (103902316); aspartyl-tRNA(Asn)/glutamyl-tRNA(Gln) amidotransferase subunit C: GATC (103905796).
* L-Cysteine => L-Cysteinyl-tRNA(Cys). ATP + L-Cysteine + tRNA(Cys) <=> AMP + Diphosphate + L-Cysteinyl-tRNA(Cys) (R03650, EC 6.1.1.16). Catalysed by cysteinyl-tRNA synthetase: CARS2 (103896252), CARS1 (103906823).
* L-Glutamine => Glutaminyl-tRNA. ATP + L-Glutamine + tRNA(Gln) <=> AMP + Diphosphate + Glutaminyl-tRNA (R03652, EC 6.1.1.18). Catalysed by glutaminyl-tRNA synthetase: QARS1 (103903243).
* Glutaminyl-tRNA => L-Glutamyl-tRNA(Gln). Glutaminyl-tRNA + L-Glutamate + Orthophosphate + ADP <=> L-Glutamyl-tRNA(Gln) + L-Glutamine + ATP + H2O (R03905, EC 6.3.5.7). Catalysed by aspartyl-tRNA(Asn)/glutamyl-tRNA(Gln) amidotransferase subunit A: QRSL1; aspartyl-tRNA(Asn)/glutamyl-tRNA(Gln) amidotransferase subunit B: GATB; aspartyl-tRNA(Asn)/glutamyl-tRNA(Gln) amidotransferase subunit C: GATC.
* Glycine => Glycyl-tRNA(Gly). ATP + Glycine + tRNA(Gly) <=> AMP + Diphosphate + Glycyl-tRNA(Gly) (R03654, EC 6.1.1.14). Catalysed by glycyl-tRNA synthetase: GARS1 (103896191).
* L-Isoleucine => L-Isoleucyl-tRNA(Ile). ATP + L-Isoleucine + tRNA(Ile) <=> AMP + Diphosphate + L-Isoleucyl-tRNA(Ile) (R03656, EC 6.1.1.5). Catalysed by isoleucyl-tRNA synthetase: IARS2 (103896929), IARS1 (103905399).
* L-Leucine => L-Leucyl-tRNA. ATP + L-Leucine + tRNA(Leu) <=> AMP + Diphosphate + L-Leucyl-tRNA (R03657, EC 6.1.1.4). Catalysed by leucyl-tRNA synthetase: LARS1 (103904600), LARS2 (103908061).
* L-Lysine => L-Lysyl-tRNA. ATP + L-Lysine + tRNA(Lys) <=> AMP + Diphosphate + L-Lysyl-tRNA (R03658, EC 6.1.1.6). Catalysed by lysyl-tRNA synthetase, class II: KARS1 (103907292).
* L-Methionine => L-Methionyl-tRNA. ATP + L-Methionine + tRNA(Met) <=> AMP + Diphosphate + L-Methionyl-tRNA (R03659, EC 6.1.1.10). Catalysed by methionyl-tRNA synthetase: MARS2 (103894120), MARS1 (103901314).
* L-Methionyl-tRNA + 10-Formyltetrahydrofolate <=> Tetrahydrofolate + N-Formylmethionyl-tRNA (R03940, EC 2.1.2.9). Catalysed by methionyl-tRNA formyltransferase: MTFMT (103899927).
* L-Phenylalanine => L-Phenylalanyl-tRNA(Phe). ATP + L-Phenylalanine + tRNA(Phe) <=> AMP + Diphosphate + L-Phenylalanyl-tRNA(Phe) (R03660, EC 6.1.1.20). Catalysed by phenylalanyl-tRNA synthetase alpha chain: FARS2 (103898816); phenylalanyl-tRNA synthetase beta chain: FARSB (103896735).
* L-Proline => L-Prolyl-tRNA(Pro). ATP + L-Proline + tRNA(Pro) <=> AMP + Diphosphate + L-Prolyl-tRNA(Pro) (R03661, EC 6.1.1.15). Catalysed by prolyl-tRNA synthetase: PARS2 (103905747); bifunctional glutamyl/prolyl-tRNA synthetase: EPRS1 (103896928).
* L-Threonine => L-Threonyl-tRNA(Thr). ATP + L-Threonine + tRNA(Thr) <=> AMP + Diphosphate + L-Threonyl-tRNA(Thr) (R03663, EC 6.1.1.3). Catalysed by threonyl-tRNA synthetase: 103899871, TARS1 (103903917).
* L-Tryptophan => L-Tryptophanyl-tRNA(Trp). ATP + L-Tryptophan + tRNA(Trp) <=> AMP + Diphosphate + L-Tryptophanyl-tRNA(Trp) (R03664, EC 6.1.1.2). Catalysed by tryptophanyl-tRNA synthetase: WARS1 (103900207), WARS2 (103905429).
* L-Aspartate => L-Aspartyl-tRNA(Asp). tRNA(Asp) + L-Aspartate + ATP <=> L-Aspartyl-tRNA(Asp) + Diphosphate + AMP (R05577, EC 6.1.1.12). Catalysed by aspartyl-tRNA synthetase: DARS2 (103896113); aspartyl-tRNA synthetase: DARS1 (103899294).
* L-Glutamate => L-Glutamyl-tRNA(Glu). tRNA(Glu) + L-Glutamate + ATP <=> L-Glutamyl-tRNA(Glu) + Diphosphate + AMP (R05578, EC 6.1.1.17). Catalysed by glutamyl-tRNA synthetase: EARS2 (103905062); bifunctional glutamyl/prolyl-tRNA synthetase: EPRS1.
* L-Seryl-tRNA(Sec) => O-Phosphoseryl-tRNA(Sec). L-Seryl-tRNA(Sec) + ATP <=> O-Phosphoseryl-tRNA(Sec) + ADP (R08223, EC 2.7.1.164). Catalysed by O-phosphoseryl-tRNA(Sec) kinase: PSTK (103897934).
* O-Phosphoseryl-tRNA(Sec) => L-Selenocysteinyl-tRNA(Sec). O-Phosphoseryl-tRNA(Sec) + Selenophosphoric acid + H2O <=> L-Selenocysteinyl-tRNA(Sec) + 2 Orthophosphate (R08224, EC 2.9.1.2). Catalysed by O-phospho-L-seryl-tRNASec:L-selenocysteinyl-tRNA synthase: SEPSECS (103893262).
